Porphyrin and chlorophyll metabolism in Thermococcus onnurineus NA1
Subsystem of KBase model GCF_000018365.1, a genome-scale metabolic model of Thermococcus onnurineus NA1. It holds 25 reactions and 8 genes.
The model file names no subsystems; reactions are grouped by the subsystem or pathway that their identifiers have in BiGG, VMH, KEGG or MetaCyc, so a group may be only a fragment of its pathway.

reaction | equation | compartment | EC | gene rule | PMID
rxn03535_c0: ATP:cob(I)yrinic acid-a,c-diamide Cobeta-adenosyltransferase | ATP + H+ + Cob(I)yrinate diamide <-> Triphosphate + Adenosyl cobyrinate diamide | cytosol | 2.5.1.17 | cobO [TON_RS07815] | -
rxn05029_c0: ATP:cobinamide Cobeta-adenosyltransferase | ATP + H+ + Cobinamide <-> Triphosphate + Adenosyl cobinamide | cytosol | 2.5.1.17 | cobO [TON_RS07815] | -
rxn03541_c0: adenosylcobinamide amidohydrolase | 1-Aminopropan-2-ol + Adenosylcobyric acid <-> H2O + Adenosyl cobinamide | cytosol | 3.5.1.90 | TON_RS03550 | -
rxn05054_c0: adenosylcobyric acid:(R)-1-aminopropan-2-ol ligase (ADP-forming) | ATP + 1-Aminopropan-2-ol + Adenosylcobyric acid <-> ADP + Phosphate + H+ + Adenosyl cobinamide | cytosol | 6.3.1.10 | cbiB [TON_RS03500] | -
rxn03536_c0: Adenosyl cobinamide kinase | ATP + Adenosyl cobinamide -> ADP + H+ + Adenosyl cobinamide phosphate | cytosol | 2.7.1.156 | - | -
rxn04384_c0: adenosylcobyric acid:(R)-1-aminopropan-2-yl phosphate ligase | ATP + (R)-1-Aminopropan-2-yl phosphate + Adenosylcobyric acid <-> ADP + Phosphate + H+ + Adenosyl cobinamide phosphate | cytosol | 6.3.1.10 | cbiB [TON_RS03500] | -
rxn03537_c0: Adenosyl cobinamide phosphate guanyltransferase | GTP + Adenosyl cobinamide phosphate -> PPi + H+ + Adenosylcobinamide-GDP | cytosol | 2.7.7.62 | - | -
rxn03538_c0: Adenosylcobalamin 5'-phosphate synthase | alpha-Ribazole + Adenosylcobinamide-GDP <-> H+ + GMP + Calomide | cytosol | 2.7.8.26 | cobS [TON_RS03525] | -
rxn03540_c0: adenosylcobyric acid synthase (glutamine-hydrolysing) | 4 H2O + 4 ATP + 4 L-Glutamine + Adenosyl cobyrinate diamide <-> 4 ADP + 4 Phosphate + 4 L-Glutamate + 4 H+ + Adenosylcobyric acid | cytosol | 6.3.5.10 | TON_RS03540 | -
rxn06937_c0: L-Glutamate:tRNA(Glu) ligase (AMP-forming) | ATP + L-Glutamate + tRNA-Glu -> PPi + AMP + H+ + L-Glutamyl-tRNA-Glu | cytosol | 6.1.1.17, 6.1.1.24 | TON_RS00995 | -
rxn06591_c0: L-glutamate-semialdehyde: NADP+ oxidoreductase(L-glutamyl-tRNA(Glu)-forming) | NADPH + H+ + L-Glutamyl-tRNA-Glu -> NADP + L-Glutamate1-semialdehyde + tRNA-Glu | cytosol | 1.2.1.70 | - | -
rxn01629_c0: (S)-4-Amino-5-oxopentanoate 4,5-aminomutase | L-Glutamate1-semialdehyde -> 5-Aminolevulinate | cytosol | 5.4.3.8 | - | -
rxn00029_c0: 5-aminolevulinate hydro-lyase (adding 5-aminolevulinate and cyclizing; porphobilinogen-forming) | 2 5-Aminolevulinate -> 2 H2O + H+ + Porphobilinogen | cytosol | 4.2.1.24 | - | -
rxn00060_c0: porphobilinogen:(4-[2-carboxyethyl]-3-[carboxymethyl]pyrrol-2-yl)methyltransferase (hydrolysing) | H2O + 4 Porphobilinogen -> 4 NH3 + Hydroxymethylbilane | cytosol | 2.5.1.61, 4.3.1.8 | - | -
rxn02264_c0: Hydroxymethylbilane hydro-lyase(cyclizing) | Hydroxymethylbilane -> H2O + UroporphyrinogenIII | cytosol | 4.2.1.75 | - | -
rxn02287_c0: S-Adenosyl-L-methionine:uroporphyrin-III C-methyltransferase | 2 S-Adenosyl-L-methionine + UroporphyrinogenIII -> 2 S-Adenosyl-homocysteine + H+ + Precorrin 2 | cytosol | 2.1.1.107 | - | -
rxn02774_c0: S-Adenosyl-L-methionine:uroporphyrin-III C-methyltransferase | NAD + Precorrin 2 -> NADH + 2 H+ + Sirohydrochlorin | cytosol | 1.3.1.76 | - | -
rxn02056_c0: S-Adenosyl-L-methionine:uroporphyrin-III C-methyltransferase | Sirohydrochlorin + Fe2+ -> 2 H+ + Siroheme | cytosol | 4.99.1.4 | - | -
rxn02288_c0: Uroporphyrinogen-III carboxy-lyase | 4 H+ + UroporphyrinogenIII -> 4 CO2 + CoproporphyrinogenIII | cytosol | 4.1.1.37 | - | -
rxn02303_c0: Coproporphyrinogen:oxygen oxidoreductase(decarboxylating) | O2 + 2 H+ + CoproporphyrinogenIII -> 2 H2O + 2 CO2 + ProtoporphyrinogenIX | cytosol | 1.3.3.3 | - | -
rxn04385_c0: L-threonine-O-3-phosphate carboxy-lyase | H+ + L-Threonine phosphate -> CO2 + (R)-1-Aminopropan-2-yl phosphate | cytosol | 4.1.1.81 | TON_RS03495 | -
rxn02897_c0: Nicotinate-nucleotide:dimethylbenzimidazole phospho-D-ribosyltransferase | Nicotinate ribonucleotide + Dimethylbenzimidazole <-> H+ + Niacin + alpha-Ribazole 5'-phosphate | cytosol | 2.4.2.21 | cobT [TON_RS03545] | -
rxn03150_c0: alpha-ribazole 5-phosphate phosphatase | H2O + alpha-Ribazole 5'-phosphate -> Phosphate + alpha-Ribazole | cytosol | 3.1.3.73 | - | -
rxn00224_c0: protoheme ferro-lyase (protoporphyrin-forming) | Protoporphyrin + Fe2+ -> Heme + 2 H+ | cytosol | 4.99.1.1 | - | -
rxn02304_c0: Protoporphyrinogen-IX:oxygen oxidoreductase | 6 H2O + 2 Protoporphyrin -> 3 O2 + 2 ProtoporphyrinogenIX | cytosol | 1.3.3.4 | - | -